MapMan bin: Protein biosynthesis > ribosome biogenesis > small ribosomal subunit (SSU) > SSU processome > pre-40S ribosomal subunit nuclear assembly > assembly factor (Sof1)
Species: Musa acuminata
Database: MapMan bin assignment (PLAZA 5.0)
Identifier: 17.1.3.2.1.7
Parent bin: Protein biosynthesis > ribosome biogenesis > small ribosomal subunit (SSU) > SSU processome > pre-40S ribosomal subunit nuclear assembly

Genes assigned to this bin (1):
- Ma08_g19420
